MapMan bin: Protein modification > phosphorylation > CMGC protein kinase superfamily > CK-II protein kinase heterodimer > catalytic subunit alpha
Species: Malus domestica
Database: MapMan bin assignment (PLAZA 5.0)
Identifier: 18.4.3.9.1
Parent bin: Protein modification > phosphorylation > CMGC protein kinase superfamily > CK-II protein kinase heterodimer

Genes assigned to this bin (6):
MD02G1183300, MD15G1295000, MD15G1072400, MD15G1293600, MD08G1087400, MD02G1182400
